Thiamine diphosphate biosynthesis in Halovibrio salipaludis

Class: Cofactor biosynthesis. Proteins placed by automatic annotation (unreviewed entries).

Sub-pathway: thiamine phosphate from 4-amino-2-methyl-5-diphosphomethylpyrimidine and 4-methyl-5-(2-phosphoethyl)-thiazole
Step 1 of 1: thiamine phosphate synthase (EC 2.5.1.3). Genes: thiE (CK501_15360, A0A2A2EX16)
  2-[(2R,5Z)-2-carboxy-4-methylthiazol-5(2H)-ylidene]ethyl phosphate + 4-amino-2-methyl-5-(diphosphooxymethyl)pyrimidine + 2 H(+) = thiamine phosphate + CO2 + diphosphate [RHEA:47844]
  2-(2-carboxy-4-methylthiazol-5-yl)ethyl phosphate + 4-amino-2-methyl-5-(diphosphooxymethyl)pyrimidine + 2 H(+) = thiamine phosphate + CO2 + diphosphate [RHEA:47848]
  4-methyl-5-(2-phosphooxyethyl)-thiazole + 4-amino-2-methyl-5-(diphosphooxymethyl)pyrimidine + H(+) = thiamine phosphate + diphosphate [RHEA:22328]

Sub-pathway: thiamine diphosphate from thiamine phosphate
Step 1 of 1: thiamine-phosphate kinase (EC 2.7.4.16). Genes: thiL (CK501_12450, A0A2A2F4U2)
  thiamine phosphate + ATP = thiamine diphosphate + ADP [RHEA:15913]

Not placed at a step:
Member: tRNA uracil 4-sulfurtransferase (EC 2.8.1.4). Genes: thiI (CK501_01735, A0A2A2FAC7)
  [ThiI sulfur-carrier protein]-S-sulfanyl-L-cysteine + a uridine in tRNA + 2 reduced [2Fe-2S]-[ferredoxin] + ATP + H(+) = [ThiI sulfur-carrier protein]-L-cysteine + a 4-thiouridine in tRNA + 2 oxidized [2Fe-2S]-[ferredoxin] + AMP + diphosphate [RHEA:24176]
  [ThiS sulfur-carrier protein]-C-terminal Gly-Gly-AMP + S-sulfanyl-L-cysteinyl-[cysteine desulfurase] + AH2 = [ThiS sulfur-carrier protein]-C-terminal-Gly-aminoethanethioate + L-cysteinyl-[cysteine desulfurase] + A + AMP + 2 H(+) [RHEA:43340]
Member: phosphomethylpyrimidine synthase (EC 4.1.99.17). Genes: thiC (CK501_12980, A0A2A2F275)
  5-amino-1-(5-phospho-beta-D-ribosyl)imidazole + S-adenosyl-L-methionine = 4-amino-2-methyl-5-(phosphooxymethyl)pyrimidine + CO + 5'-deoxyadenosine + formate + L-methionine + 3 H(+) [RHEA:24840]
Member: thiazole synthase (EC 2.8.1.10). Genes: thiG (CK501_00520, A0A2A2FCA6)
  [ThiS sulfur-carrier protein]-C-terminal-Gly-aminoethanethioate + 2-iminoacetate + 1-deoxy-D-xylulose 5-phosphate = [ThiS sulfur-carrier protein]-C-terminal Gly-Gly + 2-[(2R,5Z)-2-carboxy-4-methylthiazol-5(2H)-ylidene]ethyl phosphate + 2 H2O + H(+) [RHEA:26297]
Other members. Genes: CK501_15365 (A0A2A2EUJ6)
